Alternate Carbon Metabolism in Ruegeria meonggei CECT 8411
Subsystem of EMBL GEMs Ruegeria meonggei CECT 8411, a genome-scale metabolic model of Ruegeria meonggei CECT 8411. It holds 106 reactions and 97 genes.
The model file names no subsystems; reactions are grouped by the subsystem or pathway that their identifiers have in BiGG, VMH, KEGG or MetaCyc, so a group may be only a fragment of its pathway.

1. 2-dehydro-D-gluconate reductase (NADH) (2DGLCNRx)
   H+ + Nicotinamide adenine dinucleotide - reduced + 2-Dehydro-D-gluconate → D-Gluconate + Nicotinamide adenine dinucleotide  (cytosol)
   Genes: WP_085821380.1 or WP_085821878.1

2. 5-dehydro-D-gluconate reductase (5DGLCNR), EC 1.1.1.69
   5-Dehydro-D-gluconate + H+ + Nicotinamide adenine dinucleotide phosphate - reduced ⇌ D-Gluconate + Nicotinamide adenine dinucleotide phosphate  (cytosol)
   Genes: WP_085821876.1

3. 2-dehydro-D-gluconate reductase (NADPH) (2DGLCNRy), EC 1.1.1.215
   H+ + Nicotinamide adenine dinucleotide phosphate - reduced + 2-Dehydro-D-gluconate → D-Gluconate + Nicotinamide adenine dinucleotide phosphate  (cytosol)
   Genes: WP_085821380.1 or WP_085821878.1

4. 2hh24dd hydratase (2HH24DDH1)
   H2O + 2-Hydroxyhepta-2-4-dienedioate → 2,4-Dihydroxyhept-2-enedioate  (cytosol)
   Genes: WP_085822117.1

5. 2,4-dihydroxyhept-2-ene-1,7-dioic acid aldolase (DHEDAA), EC 4.1.2.52
   2,4-Dihydroxyhept-2-enedioate → Pyruvate + Succinic semialdehyde  (cytosol)
   Genes: WP_085822559.1 or (WP_085822118.1 and WP_085822559.1)

6. 2-dehydro-3-deoxy-6-phosphogalactonate aldolase (DDPGALA), EC 4.1.2.55
   2-Dehydro-3-deoxy-D-galactonate 6-phosphate ⇌ Glyceraldehyde 3-phosphate + Pyruvate  (cytosol)
   Genes: WP_085822156.1

7. Methylisocitrate lyase (MCITL2), EC 4.1.3.30
   Methylisocitrate ⇌ Pyruvate + Succinate  (cytosol)
   Genes: WP_085821819.1

8. 3-oxoacid CoA-transferase (Succinyl-CoA: 3-methylbutanoate) (OCOAT2r)
   Succinyl-CoA + 3-Methylbutanoic acid ⇌ Succinate + Isovaleryl-CoA  (cytosol)

9. 4-methyl-2-oxopentaoate dehydrogenase (ferredoxin) (VOR1b)
   4-Methyl-2-oxopentanoate + Coenzyme A + Ferredoxin (oxidized form 4:2) ⇌ CO2 + H+ + Isovaleryl-CoA + Ferredoxin (reduced form 4:2)  (cytosol)

10. Pyruvate synthase (POR3b)
   2-Oxobutanoate + Coenzyme A + Ferredoxin (oxidized form 4:2) ⇌ CO2 + H+ + Propanoyl-CoA + Ferredoxin (reduced form 4:2)  (cytosol)

11. 3-methyl-2-oxopentanoate dehydrogenase (ferredoxin) (VOR3b)
   (S)-3-Methyl-2-oxopentanoate + Coenzyme A + Ferredoxin (oxidized form 4:2) ⇌ CO2 + H+ + 2-Methylbutanoyl-CoA + Ferredoxin (reduced form 4:2)  (cytosol)

12. 2-methylcitrate synthase (MCITS), EC 2.3.3.5
   H2O + Oxaloacetate + Propanoyl-CoA → 2-Methylcitrate + Coenzyme A + H+  (cytosol)

13. 2-methylcitrate dehydratase (MCITD), EC 4.2.1.79
   2-Methylcitrate → Cis-2-Methylaconitate + H2O  (cytosol)

14. 2-methylisocitrate dehydratase (MICITDr), EC 4.2.1.99
   Cis-2-Methylaconitate + H2O ⇌ Methylisocitrate  (cytosol)
   Genes: WP_085820904.1

15. Phosphate acetyltransferase (PTA2), EC 2.3.1.8
   Phosphate + Propanoyl-CoA → Coenzyme A + Propanoyl phosphate  (cytosol)
   Genes: WP_085823346.1

16. Propionate kinase (PPAKr), EC 2.7.2.15
   ADP + Propanoyl phosphate ⇌ ATP + Propionate (n-C3:0)  (cytosol)
   Genes: WP_085822138.1

17. Acetate-CoA ligase (ADP-forming) (ACCOAL), EC 6.2.1.13
   ATP + Coenzyme A + Propionate (n-C3:0) → ADP + Phosphate + Propanoyl-CoA  (cytosol)
   Genes: WP_085821680.1

18. 3-hydroxycinnamate hydroxylase (3HCINNMH), EC 1.14.13.127
   3-hydroxycinnamic acid + H+ + Nicotinamide adenine dinucleotide - reduced + O2 → 2,3-dihydroxicinnamic acid + H2O + Nicotinamide adenine dinucleotide  (cytosol)
   Genes: WP_085824390.1

19. 2,3-dihydroxycinnamate 1,2-dioxygenase (DHCINDO), EC 1.13.11.16
   2,3-dihydroxicinnamic acid + O2 → H+ + 2-hydroxy-6-ketononatrienedioate  (cytosol)

20. 2-hydroxy-6-ketononotrienedioate hydrolase (HKNTDH), EC 3.7.1.14
   H2O + 2-hydroxy-6-ketononatrienedioate → Fumarate + H+ + 2-Oxopent-4-enoate  (cytosol)
   Genes: WP_085823986.1

21. 2-oxopent-4-enoate hydratase (OP4ENH), EC 4.2.1.80
   H2O + 2-Oxopent-4-enoate → 4-Hydroxy-2-oxopentanoate  (cytosol)
   Genes: WP_085822117.1

22. 3-(3-hydroxy-phenyl)propionate hydroxylase (3HPPPNH), EC 1.14.13.127
   3-(3-hydroxy-phenyl)propionate + H+ + Nicotinamide adenine dinucleotide - reduced + O2 → 3-(2,3-Dihydroxyphenyl)propanoate + H2O + Nicotinamide adenine dinucleotide  (cytosol)
   Genes: WP_085824390.1

23. 2,3-dihydroxypheylpropionate 1,2-dioxygenase (HPPPNDO), EC 1.13.11.16
   3-(2,3-Dihydroxyphenyl)propanoate + O2 → H+ + 2-Hydroxy-6-oxonona-2,4-diene-1,9-dioate  (cytosol)

24. 2-hydroxy-6-ketonona-2,4-dienedioic acid hydrolase (HKNDDH), EC 3.7.1.14
   H2O + 2-Hydroxy-6-oxonona-2,4-diene-1,9-dioate → H+ + 2-Oxopent-4-enoate + Succinate  (cytosol)
   Genes: WP_085823986.1

25. Arabinose-5-phosphate isomerase (A5PISO), EC 5.3.1.13
   D-Ribulose 5-phosphate ⇌ D-Arabinose 5-phosphate  (cytosol)
   Genes: WP_085823568.1

26. N-acetylmuramate 6-phosphate hydrolase (ACM6PH), EC 4.2.1.126
   N-acetylmuramate 6-phosphate + H2O → N-Acetyl-D-glucosamine 6-phosphate + D-Lactate  (cytosol)
   Genes: WP_085821326.1

27. N-acetylglucosamine-6-phosphate deacetylase (AGDC), EC 3.5.1.25
   N-Acetyl-D-glucosamine 6-phosphate + H2O → Acetate + D-Glucosamine 6-phosphate  (cytosol)
   Genes: WP_085821322.1

28. Adenosine hydrolase (ADNUC), EC 3.2.2.8
   Adenosine + H2O → Adenine + D-Ribose  (cytosol)
   Genes: WP_085823908.1

29. Ribokinase (RBK), EC 2.7.1.15
   ATP + D-Ribose → ADP + H+ + Alpha-D-Ribose 5-phosphate  (cytosol)
   Genes: WP_085822485.1

30. Phosphopentomutase (PPM), EC 5.4.2, 5.4.2.2, 5.4.2.7
   Alpha-D-Ribose 1-phosphate ⇌ Alpha-D-Ribose 5-phosphate  (cytosol)
   Genes: WP_085821049.1 or WP_085821353.1

31. Alcohol dehydrogenase (glycerol) (ALCD19), EC 1.1.1.72
   D-Glyceraldehyde + H+ + Nicotinamide adenine dinucleotide - reduced ⇌ Glycerol + Nicotinamide adenine dinucleotide  (cytosol)
   Genes: WP_085820979.1 or WP_085822777.1 or WP_085824017.1

32. Glycerol kinase (GLYK), EC 2.7.1.30
   ATP + Glycerol → ADP + Glycerol 3-phosphate + H+  (cytosol)
   Genes: WP_085822638.1

33. Glycerol-3-phosphate dehydrogenase (NADP) (G3PD2), EC 1.1.1.94
   Glycerol 3-phosphate + Nicotinamide adenine dinucleotide phosphate ⇌ Dihydroxyacetone phosphate + H+ + Nicotinamide adenine dinucleotide phosphate - reduced  (cytosol)
   Genes: WP_085822440.1

34. Rhamnulose-1-phosphate aldolase (RMPA), EC 4.1.2.19
   L-Rhamnulose 1-phosphate ⇌ Dihydroxyacetone phosphate + L-Lactaldehyde  (cytosol)
   Genes: WP_085822387.1

35. Lactaldehyde dehydrogenase (LCADi), EC 1.2.1.22
   H2O + L-Lactaldehyde + Nicotinamide adenine dinucleotide → 2 H+ + L-Lactate + Nicotinamide adenine dinucleotide - reduced  (cytosol)
   Genes: WP_085822358.1 or WP_085822722.1 or WP_085822777.1 or WP_085823064.1 or WP_085823072.1

36. Lacaldehyde reductase (S-propane-1,2-diol forming) (LCARS), EC 1.1.1.77
   H+ + L-Lactaldehyde + Nicotinamide adenine dinucleotide - reduced ⇌ (S)-Propane-1,2-diol + Nicotinamide adenine dinucleotide  (cytosol)

37. Alcohol dehydrogenase (butanol) (ALCD4), EC 1.1.1, 1.1.1.-
   Nicotinamide adenine dinucleotide + Butanol ⇌ Butanal + H+ + Nicotinamide adenine dinucleotide - reduced  (cytosol)
   Genes: WP_085820979.1

38. Aldehyde dehydrogenase (butanal, NAD) (ALDD4)
   Butanal + H2O + Nicotinamide adenine dinucleotide → Butyrate (n-C4:0) + 2 H+ + Nicotinamide adenine dinucleotide - reduced  (cytosol)
   Genes: WP_085822722.1

39. Aldehyde dehydrogenase (phenylacetaldehyde, NAD) (ALDD19xr), EC 1.2.1.5
   H2O + Nicotinamide adenine dinucleotide + Phenylacetaldehyde ⇌ 2 H+ + Nicotinamide adenine dinucleotide - reduced + Phenylacetic acid  (cytosol)
   Genes: WP_085820980.1 or WP_085822645.1

40. Phenylacetate-CoA ligase (PACCOAL), EC 6.2.1.30
   ATP + Coenzyme A + Phenylacetic acid → AMP + Phenylacetyl-CoA + Diphosphate  (cytosol)
   Genes: WP_085822532.1

41. Allantoate amidohydrolase (ALLTAMH), EC 3.5.3.9
   Allantoate + 2 H+ + 2 H2O → CO2 + 2 Ammonium + (-)-Ureidoglycolate  (cytosol)

42. Altronate hydrolase (ALTRH), EC 4.2.1.7
   D-Altronate → 2-Dehydro-3-deoxy-D-gluconate + H2O  (cytosol)
   Genes: WP_085822244.1

43. 2-dehydro-3-deoxygluconokinase (DDGLK), EC 2.7.1.45
   2-Dehydro-3-deoxy-D-gluconate + ATP → 2-Dehydro-3-deoxy-D-gluconate 6-phosphate + ADP + H+  (cytosol)
   Genes: WP_085823069.1

44. L-fucose isomerase (ARABDI), EC 5.3.1.3
   D Arabinose ⇌ D-Ribulose  (cytosol)
   Genes: WP_085822484.1

45. 3,5-cyclic-nucleotide phosphodiesterase (CDGUNPD)
   H2O + Cyclic diguanosine monophosphate → H+ + 5-Phosphoguanylyl(3->5)guanosine  (cytosol)
   Genes: WP_085820723.1 or WP_085821118.1 or WP_085821461.1 or WP_085822939.1 or WP_085824079.1

46. Cytidine hydrolase (CYTDH), EC 3.2.2.8
   Cytidine + H2O → Cytosine + D-Ribose  (cytosol)
   Genes: WP_085820785.1 or WP_085823908.1

47. Deoxyribokinase (DRBK), EC 2.7.1.15
   ATP + Deoxyribose → 2-Deoxy-D-ribose 5-phosphate + ADP + H+  (cytosol)
   Genes: WP_085822485.1

48. Deoxyribose-phosphate aldolase (DRPA), EC 4.1.2.4
   2-Deoxy-D-ribose 5-phosphate → Acetaldehyde + Glyceraldehyde 3-phosphate  (cytosol)
   Genes: WP_085822724.1

49. Aldehyde dehydrogenase (acetaldehyde, NAD) (ALDD2x), EC 1.2.1.5
   Acetaldehyde + H2O + Nicotinamide adenine dinucleotide → Acetate + 2 H+ + Nicotinamide adenine dinucleotide - reduced  (cytosol)
   Genes: WP_085821550.1 or WP_085821607.1 or WP_085822358.1 or WP_085822722.1 or WP_085822770.1 or WP_085823513.1 or WP_085823975.1

50. Aldehyde dehydrogenase (acetaldehyde, NADP) (ALDD2y), EC 1.2.1.5
   Acetaldehyde + H2O + Nicotinamide adenine dinucleotide phosphate → Acetate + 2 H+ + Nicotinamide adenine dinucleotide phosphate - reduced  (cytosol)
   Genes: WP_085822645.1

51. Phosphopentomutase 2 (deoxyribose) (PPM2), EC 5.4.2.7
   2-Deoxy-D-ribose 1-phosphate ⇌ 2-Deoxy-D-ribose 5-phosphate  (cytosol)
   Genes: WP_085821049.1

52. Formyl-CoA Transferase (FORCT), EC 2.8.3.16
   Formyl-CoA + Oxalate ⇌ Formate + Oxalyl-CoA  (cytosol)
   Genes: WP_085821104.1

53. Glycerol-2-phosphate phosphatase (G2PP), EC 3.1.3.19
   Glycerol 2-phosphate + H2O → Glycerol + Phosphate  (cytosol)
   Genes: WP_085821342.1

54. Galactarate dehydratase (GALCTD), EC 4.2.1.42
   D-Galactarate → 5-Dehydro-4-deoxy-D-glucarate + H2O  (cytosol)
   Genes: WP_085822244.1

55. 5-dehydro-4-deoxyglucarate aldolase (GLCRAL), EC 4.1.2.20
   5-Dehydro-4-deoxy-D-glucarate → 2-Hydroxy-3-oxopropanoate + Pyruvate  (cytosol)

56. Hydroxypyruvate isomerase (HPYRI), EC 5.3.1.22
   Hydroxypyruvate ⇌ 2-Hydroxy-3-oxopropanoate  (cytosol)
   Genes: WP_085822617.1

57. Tartronate semialdehyde reductase (TRSARr), EC 1.1.1.60
   2-Hydroxy-3-oxopropanoate + H+ + Nicotinamide adenine dinucleotide - reduced ⇌ (R)-Glycerate + Nicotinamide adenine dinucleotide  (cytosol)
   Genes: WP_085821879.1 or WP_085823656.1 or WP_085823762.1

58. Galactonate dehydratase (GALCTND), EC 4.2.1.6
   D-Galactonate → 2-Dehydro-3-deoxy-D-galactonate + H2O  (cytosol)
   Genes: WP_085822156.1 or WP_085824298.1

59. 2-dehydro-3-deoxygalactonokinase (DDGALK), EC 2.7.1.58
   2-Dehydro-3-deoxy-D-galactonate + ATP → 2-Dehydro-3-deoxy-D-galactonate 6-phosphate + ADP + H+  (cytosol)
   Genes: WP_085823826.1 or WP_085824669.1

60. Aldose-1-epimerase (GALM2pp), EC 5.1.3.3
   Beta D-Galactose → D-Galactose  (periplasm)
   Genes: WP_085821756.1 or WP_085821920.1

61. A-galactosidase (melibiose) (GALS3), EC 3.2.1.22
   H2O + Melibiose → D-Galactose + D-Glucose  (cytosol)
   Genes: WP_085822160.1

62. Galactokinase (GALKr), EC 2.7.1.6
   ATP + D-Galactose ⇌ ADP + Alpha-D-Galactose 1-phosphate + H+  (cytosol)

63. UDPglucose--hexose-1-phosphate uridylyltransferase (UGLT), EC 2.7.7.12
   Alpha-D-Galactose 1-phosphate + UDPglucose ⇌ D-Glucose 1-phosphate + UDPgalactose  (cytosol)

64. Phosphoglucomutase (PGMT), EC 5.4.2.5
   D-Glucose 1-phosphate ⇌ D-Glucose 6-phosphate  (cytosol)
   Genes: WP_085821353.1 or WP_085822211.1

65. UDPglucose 4-epimerase (UDPG4E), EC 5.1.3.2
   UDPglucose ⇌ UDPgalactose  (cytosol)
   Genes: WP_085822505.1 or WP_085823779.1 or WP_085824735.1 or WP_085824745.1

66. Xylose isomerase (XYLI2), EC 5.3.1.5
   D-Glucose ⇌ D-Fructose  (cytosol)
   Genes: WP_085821913.1

67. Hexokinase (D-fructose:ATP) (HEX7), EC 2.7.1.4
   ATP + D-Fructose → ADP + D-Fructose 6-phosphate + H+  (cytosol)
   Genes: WP_085822142.1 or WP_085822317.1

68. Sorbitol-6-phosphate dehydrogenase (SBTPD), EC 1.1.1.140
   Nicotinamide adenine dinucleotide + D-Sorbitol 6-phosphate ⇌ D-Fructose 6-phosphate + H+ + Nicotinamide adenine dinucleotide - reduced  (cytosol)
   Genes: WP_085822892.1

69. Glucuronate isomerase (D-glucuronate) (GUI1), EC 5.3.1.12
   D-Glucuronate ⇌ D-Fructuronate  (cytosol)
   Genes: WP_085821891.1

70. Mannonate oxidoreductase (MANAO), EC 1.1.1.57
   D-Mannonate + Nicotinamide adenine dinucleotide ⇌ D-Fructuronate + H+ + Nicotinamide adenine dinucleotide - reduced  (cytosol)
   Genes: WP_085822055.1 or WP_085824360.1

71. Glucuronate isomerase (D-galacturonate) (GUI2), EC 5.3.1.12
   D-Galacturonate ⇌ D-Tagaturonate  (cytosol)
   Genes: WP_085821891.1

72. Tagaturonate reductase (TAGURr), EC 1.1.1.58
   D-Altronate + Nicotinamide adenine dinucleotide ⇌ H+ + Nicotinamide adenine dinucleotide - reduced + D-Tagaturonate  (cytosol)

73. Hydroxypyruvate reductase (NADH) (HPYRRx), EC 1.1.1.81
   H+ + Hydroxypyruvate + Nicotinamide adenine dinucleotide - reduced → (R)-Glycerate + Nicotinamide adenine dinucleotide  (cytosol)
   Genes: WP_085821380.1 or WP_085821604.1 or WP_085821878.1 or WP_085822864.1 or WP_085823466.1

74. Hydroxypyruvate reductase (NADPH) (HPYRRy), EC 1.1.1.81
   H+ + Hydroxypyruvate + Nicotinamide adenine dinucleotide phosphate - reduced → (R)-Glycerate + Nicotinamide adenine dinucleotide phosphate  (cytosol)
   Genes: WP_085821380.1 or WP_085821878.1 or WP_085822864.1

75. Acetyl-CoA:hexanoate-CoA transferase (HXCT), EC 2.8.3.8
   Acetyl-CoA + Hexanoate (n-C6:0) → Acetate + Hexanoyl-CoA (n-C6:0CoA)  (cytosol)

76. L-idonate 5-dehydrogenase (IDOND), EC 1.1.1.366
   5-Dehydro-D-gluconate + H+ + Nicotinamide adenine dinucleotide - reduced ⇌ L-Idonate + Nicotinamide adenine dinucleotide  (cytosol)
   Genes: WP_085822022.1

77. L-indonate 5-dehydrogenase (NADP) (IDOND2), EC 1.1.1.264
   5-Dehydro-D-gluconate + H+ + Nicotinamide adenine dinucleotide phosphate - reduced → L-Idonate + Nicotinamide adenine dinucleotide phosphate  (cytosol)
   Genes: WP_085822022.1

78. Ketoinositol reductase (INOSR)
   Myo-Inositol + Nicotinamide adenine dinucleotide phosphate ⇌ H+ + Nicotinamide adenine dinucleotide phosphate - reduced + 2-Inosose  (cytosol)
   Genes: WP_085821330.1 or WP_085822817.1

79. B-galactosidase (LACZ), EC 3.2.1.23
   H2O + Lactose → D-Galactose + D-Glucose  (cytosol)
   Genes: WP_085822154.1

80. Malate decarboxylating oxidoreductase (decarboxylating) (MALDDH), EC 1.1.1.83
   D-Malate + Nicotinamide adenine dinucleotide → CO2 + Nicotinamide adenine dinucleotide - reduced + Pyruvate  (cytosol)
   Genes: WP_085823620.1

81. Maltodextrin glucosidase (maltoheptaose) (MLTG5), EC 3.2.1.20
   H2O + Maltoheptaose → D-Glucose + Maltohexaose  (cytosol)
   Genes: WP_085822148.1

82. Maltodextrin glucosidase (maltohexaose) (MLTG4), EC 3.2.1.20
   H2O + Maltohexaose → D-Glucose + Maltopentaose  (cytosol)
   Genes: WP_085822148.1

83. Maltodextrin glucosidase (maltopentaose) (MLTG3), EC 3.2.1.74
   H2O + Maltopentaose → D-Glucose + Maltotetraose  (cytosol)
   Genes: WP_085822148.1

84. Maltodextrin glucosidase (maltotetraose) (MLTG2)
   H2O + Maltotetraose → D-Glucose + Maltotriose  (cytosol)
   Genes: WP_085822148.1

85. Maltodextrin glucosidase (maltotriose) (MLTG1), EC 3.2.1.20
   H2O + Maltotriose → D-Glucose + Maltose  (cytosol)
   Genes: WP_085822148.1

86. Maltose trehalose isomerase (MTI), EC 5.4.99.16
   Trehalose ⇌ Maltose  (cytosol)

87. Methylmalonyl-CoA mutase (MMM)
   Succinyl-CoA → (S)-Methylmalonyl-CoA  (cytosol)
   Genes: WP_085821263.1

88. Methylmalonyl-CoA decarboxylase (MMCD), EC 4.1.1.9
   H+ + (S)-Methylmalonyl-CoA → CO2 + Propanoyl-CoA  (cytosol)

89. Methylmalonyl-CoA epimerase (MME), EC 5.1.99.1
   (R)-Methylmalonyl-CoA ⇌ (S)-Methylmalonyl-CoA  (cytosol)
   Genes: WP_085821368.1 or WP_085823018.1

90. Methylmalonyl-CoA mutase (MMM2), EC 5.4.99.2
   Succinyl-CoA → (R)-Methylmalonyl-CoA  (cytosol)
   Genes: WP_085821263.1

91. D-mannonate hydrolyase (MNNH), EC 4.2.1.8
   D-Mannonate → 2-Dehydro-3-deoxy-D-gluconate + H2O  (cytosol)
   Genes: WP_085822025.1

92. Phosphoglycolate phosphatase (PGLYCP), EC 3.1.3.18
   2-Phosphoglycolate + H2O → Glycolate + Phosphate  (cytosol)
   Genes: WP_085821121.1 or WP_085821159.1 or WP_085823766.1

93. Glycolate oxidase (GLYCTO2)
   Glycolate + Ubiquinone-8 → Glyoxylate + Ubiquinol-8  (cytosol)
   Genes: WP_085823814.1 or (WP_085823538.1 and WP_085823539.1) or (WP_085823538.1 and WP_085823539.1 and WP_085823540.1)

94. Glycolate oxidase (GLYCTO3)
   Glycolate + Menaquinone 8 → Glyoxylate + Menaquinol 8  (cytosol)
   Genes: WP_085823814.1 or (WP_085823538.1 and WP_085823539.1) or (WP_085823538.1 and WP_085823539.1 and WP_085823540.1)

95. Glycolate oxidase (GLYCTO4)
   2-Demethylmenaquinone 8 + Glycolate → 2-Demethylmenaquinol 8 + Glyoxylate  (cytosol)
   Genes: WP_085823814.1 or (WP_085823538.1 and WP_085823539.1) or (WP_085823538.1 and WP_085823539.1 and WP_085823540.1)

96. Phosphomannomutase (PMANM), EC 5.4.2.8
   D-Mannose 1-phosphate ⇌ D-Mannose 6-phosphate  (cytosol)
   Genes: WP_085821353.1

97. L-rhamnose isomerase (RMI), EC 5.3.1.14
   L-Rhamnose ⇌ L-Rhamnulose  (cytosol)

98. Rhamnulokinase (RMK), EC 2.7.1.5
   ATP + L-Rhamnulose → ADP + H+ + L-Rhamnulose 1-phosphate  (cytosol)

99. Sucrose hydrolyzing enzyme (SUCR), EC 3.2.1.48
   H2O + Sucrose → D-Fructose + D-Glucose  (cytosol)
   Genes: WP_085822148.1

100. Uridine hydrolase (URIH), EC 3.2.2.3
   H2O + Uridine → D-Ribose + Uracil  (cytosol)
   Genes: WP_085820785.1 or WP_085823908.1

101. Xylose isomerase (XYLI1), EC 5.3.1.5
   D-Xylose ⇌ D-Xylulose  (cytosol)
   Genes: WP_085821913.1

102. Xylulokinase (XYLK), EC 2.7.1.17
   ATP + D-Xylulose → ADP + H+ + D-Xylulose 5-phosphate  (cytosol)
   Genes: WP_085821921.1

103. Gamma-glutamyl-gamma aminobutyric acid dehydrogenase (GGGABADr), EC 1.2.1.-
   Gamma-glutamyl-gamma-butyraldehyde + H2O + Nicotinamide adenine dinucleotide phosphate ⇌ Gamma-glutamyl-gamma aminobutyric acid + 2 H+ + Nicotinamide adenine dinucleotide phosphate - reduced  (cytosol)
   Genes: WP_085822358.1

104. Gamma-glutamyl-gamma-aminobutyric acid hydrolase (GGGABAH), EC 3.5.1.94
   Gamma-glutamyl-gamma aminobutyric acid + H2O → 4-Aminobutanoate + L-Glutamate  (cytosol)
   Genes: WP_085821178.1

105. Gamma glutamyl putrescine synthase (GGPTRCS), EC 6.3.1.11
   ATP + L-Glutamate + Putrescine → ADP + Gamma-glutamyl-putrescine + H+ + Phosphate  (cytosol)
   Genes: WP_085821096.1

106. Gamma glutamyl putrescine oxidase (GGPTRCO)
   Gamma-glutamyl-putrescine + H2O + O2 → Gamma-glutamyl-gamma-butyraldehyde + Hydrogen peroxide + Ammonium  (cytosol)
   Genes: WP_085820943.1

Genes: WP_085821380.1, WP_085821878.1, WP_085822117.1, WP_085824390.1, WP_085821876.1, WP_085823568.1, WP_085821680.1, WP_085821326.1, WP_085823908.1, WP_085821322.1, WP_085820979.1, WP_085822777.1, WP_085824017.1, WP_085820980.1, WP_085822645.1, WP_085821550.1, WP_085821607.1, WP_085822358.1, WP_085822722.1, WP_085822770.1, WP_085823513.1, WP_085823975.1, WP_085822244.1, WP_085822484.1, WP_085820723.1, WP_085821118.1, WP_085821461.1, WP_085822939.1, WP_085824079.1, WP_085820785.1, WP_085823826.1, WP_085824669.1, WP_085823069.1, WP_085822156.1, WP_085822559.1, WP_085822118.1, WP_085822485.1, WP_085822724.1, WP_085821104.1, WP_085821342.1, WP_085822440.1, WP_085824298.1, WP_085821756.1, WP_085821920.1, WP_085822160.1, WP_085821178.1, WP_085820943.1, WP_085821096.1, WP_085823814.1, WP_085823538.1, WP_085823539.1, WP_085823540.1, WP_085822638.1, WP_085821891.1, WP_085822142.1, WP_085822317.1, WP_085823986.1, WP_085822617.1, WP_085821604.1, WP_085822864.1, WP_085823466.1, WP_085822022.1, WP_085821330.1, WP_085822817.1, WP_085822154.1, WP_085823064.1, WP_085823072.1, WP_085823620.1, WP_085822055.1, WP_085824360.1, WP_085821819.1, WP_085820904.1, WP_085822148.1, WP_085821368.1, WP_085823018.1, WP_085821263.1, WP_085822025.1, WP_085822532.1, WP_085821121.1, WP_085821159.1, WP_085823766.1, WP_085821353.1, WP_085822211.1, WP_085822138.1, WP_085821049.1, WP_085823346.1, WP_085822387.1, WP_085822892.1, WP_085821879.1, WP_085823656.1, WP_085823762.1, WP_085822505.1, WP_085823779.1, WP_085824735.1, WP_085824745.1, WP_085821913.1, WP_085821921.1